# Aminobenzoate degradation - Paenalcaligenes hominis
KEGG pathway phn00627
Organism: Paenalcaligenes hominis (Prokaryotes > Bacteria > Betaproteobacteria > Paenalcaligenes)
Genes are placed on KEGG's reference pathway by orthology. The organism may not use every step.
Class: Metabolism > Xenobiotics biodegradation and metabolism

Reactions
  Anthraniloyl-CoA => 2-Amino-5-oxocyclohex-1-enecarbonyl-CoA. Anthraniloyl-CoA + Oxygen + 2 NADH + 2 H+ <=> 2-Amino-5-oxocyclohex-1-enecarbonyl-CoA + H2O + 2 NAD+ (R03998, EC 1.14.13.40). Catalysed by anthraniloyl-CoA monooxygenase: PAEH1_09405.
  Anthraniloyl-CoA => 2-Amino-5-oxocyclohex-1-enecarbonyl-CoA. Anthraniloyl-CoA + Oxygen + 2 NADPH + 2 H+ <=> 2-Amino-5-oxocyclohex-1-enecarbonyl-CoA + H2O + 2 NADP+ (R03999, EC 1.14.13.40). Catalysed by anthraniloyl-CoA monooxygenase: PAEH1_09405.
  Vanillate => 3,4-Dihydroxybenzoate. Vanillate + Oxygen + NADH + H+ <=> 3,4-Dihydroxybenzoate + NAD+ + H2O + Formaldehyde (R05274, EC 1.14.13.82). Catalysed by vanillate monooxygenase: PAEH1_08445; vanillate monooxygenase ferredoxin subunit: PAEH1_08450.
  3,4-Dihydroxybenzoate => 4-Carboxy-2-hydroxymuconate semialdehyde. 3,4-Dihydroxybenzoate + Oxygen <=> 4-Carboxy-2-hydroxymuconate semialdehyde (R01632, EC 1.13.11.8). Catalysed by protocatechuate 4,5-dioxygenase, alpha chain: PAEH1_07115; protocatechuate 4,5-dioxygenase, beta chain: PAEH1_07110.
  Phenol => 4-Hydroxybenzoate. 4-Hydroxybenzoate <=> Phenol + CO2 (R01238, EC 4.1.1.61). Catalysed by flavin prenyltransferase: PAEH1_09960.
  Crotonoyl-CoA => (S)-3-Hydroxybutanoyl-CoA. (S)-3-Hydroxybutanoyl-CoA <=> Crotonoyl-CoA + H2O (R03026, EC 4.2.1.17). Catalysed by enoyl-CoA hydratase: PAEH1_10245.
  Benzonitrile => Benzoate. Benzonitrile + 2 H2O <=> Benzoate + Ammonia (R05591, EC 3.5.5.1). Catalysed by nitrilase: PAEH1_09390.
  3-O-Methylgallate => 2-Pyrone-4,6-dicarboxylate. 3-O-Methylgallate + Oxygen <=> 2-Pyrone-4,6-dicarboxylate + Methanol (R04280, EC 1.13.11.8). Catalysed by protocatechuate 4,5-dioxygenase, alpha chain: PAEH1_07115; protocatechuate 4,5-dioxygenase, beta chain: PAEH1_07110.
  2-Pyrone-4,6-dicarboxylate => (1E)-4-Oxobut-1-ene-1,2,4-tricarboxylate. 2-Pyrone-4,6-dicarboxylate + H2O <=> (1E)-4-Oxobut-1-ene-1,2,4-tricarboxylate (R04277, EC 3.1.1.57). Catalysed by 2-pyrone-4,6-dicarboxylate lactonase: PAEH1_07120.
  Gallate => (1E)-4-Oxobut-1-ene-1,2,4-tricarboxylate. Gallate + Oxygen <=> (1E)-4-Oxobut-1-ene-1,2,4-tricarboxylate (R09565, EC 1.13.11.8). Catalysed by protocatechuate 4,5-dioxygenase, alpha chain: PAEH1_07115; protocatechuate 4,5-dioxygenase, beta chain: PAEH1_07110.
  3-O-Methylgallate => 4-Carboxy-2-hydroxy-6-methoxy-6-oxohexa-2,4-dienoate. 3-O-Methylgallate + Oxygen <=> 4-Carboxy-2-hydroxy-6-methoxy-6-oxohexa-2,4-dienoate (R09272, EC 1.13.11.8). Catalysed by protocatechuate 4,5-dioxygenase, alpha chain: PAEH1_07115; protocatechuate 4,5-dioxygenase, beta chain: PAEH1_07110.

Other genes on the map
  PAEH1_09180: p-hydroxycinnamoyl CoA hydratase/lyase [K18383; EC 4.1.2.61]
